Purine nucleoside salvage in Emergomyces pasteurianus Ep9510

Class: Purine metabolism. Proteins placed by automatic annotation (unreviewed entries).

Member: purine-nucleoside phosphorylase (EC 2.4.2.1). Genes: AJ78_06834 (A0A1J9Q8T5)
  a purine D-ribonucleoside + phosphate = a purine nucleobase + alpha-D-ribose 1-phosphate [RHEA:19805]
